Organism: Cucumis sativus
Source: MapMan bin assignment (MapMan store resource 536)

Genes assigned to this bin (1):
- csav3_4g023400

MapMan bin: Vesicle trafficking > exocytic trafficking > cross-kingdom extracellular vesicle trafficking > sRNA cargo-loading helicase (RH11/37)
Identifier: 22.4.4.2
Parent bin: Vesicle trafficking > exocytic trafficking > cross-kingdom extracellular vesicle trafficking
